MapMan bin: Coenzyme metabolism > tetrapyrrol biosynthesis
Species: Fragaria vesca
Database: MapMan bin assignment (PLAZA 5.0)
Identifier: 7.12
Parent bin: Coenzyme metabolism
Child terms with annotated genes: Coenzyme metabolism > tetrapyrrol biosynthesis > 5-aminolevulinic acid formation (6); Coenzyme metabolism > tetrapyrrol biosynthesis > uroporphyrinogen III formation (4); Coenzyme metabolism > tetrapyrrol biosynthesis > siroheme biosynthesis (3); Coenzyme metabolism > tetrapyrrol biosynthesis > protoporphyrin IX formation (6); Coenzyme metabolism > tetrapyrrol biosynthesis > heme biosynthesis and modification (5)

Coenzyme metabolism > tetrapyrrol biosynthesis > 5-aminolevulinic acid formation (6):
- FvH4_2g11020
- FvH4_2g14910
- FvH4_5g08950
- FvH4_5g33760
- FvH4_6g35160
- FvH4_6g37280

Coenzyme metabolism > tetrapyrrol biosynthesis > uroporphyrinogen III formation (4):
FvH4_2g27170, FvH4_2g34880, FvH4_4g37020, FvH4_7g04700

Coenzyme metabolism > tetrapyrrol biosynthesis > siroheme biosynthesis (3):
FvH4_3g28470, FvH4_6g51400, FvH4_7g00480

Coenzyme metabolism > tetrapyrrol biosynthesis > protoporphyrin IX formation (6):
FvH4_1g26170, FvH4_3g18330, FvH4_5g07331, FvH4_5g07462, FvH4_6g39170, FvH4_7g25624

Coenzyme metabolism > tetrapyrrol biosynthesis > heme biosynthesis and modification (5):
FvH4_2g32120, FvH4_6g00970, FvH4_1g03240, FvH4_2g34841, FvH4_3g28130
